Organism: Elaeis guineensis
Source: MapMan bin assignment (PLAZA 5.0)

Genes assigned to this bin (19):
p5.00_sc00001_p0631, p5.00_sc00004_p0184, p5.00_sc00005_p0190, p5.00_sc00019_p0214, p5.00_sc00020_p0057, p5.00_sc00032_p0013, p5.00_sc00042_p0056, p5.00_sc00057_p0045, p5.00_sc00058_p0087, p5.00_sc00058_p0125, p5.00_sc00068_p0033, p5.00_sc00077_p0074, p5.00_sc00087_p0032, p5.00_sc00092_p0035, p5.00_sc00108_p0010, p5.00_sc00130_p0061, p5.00_sc00162_p0003, p5.00_sc00384_p0002, p5.00_sc00413_p0004

MapMan bin: RNA biosynthesis > transcriptional regulation > C2C2 transcription factor superfamily > transcription factor (BBX-CO)
Identifier: 15.5.1.2
Parent bin: RNA biosynthesis > transcriptional regulation > C2C2 transcription factor superfamily
